Tricarboxylic acid cycle in Bifidobacterium bombi DSM 19703

Class: Carbohydrate metabolism. Proteins placed by automatic annotation (unreviewed entries).

Sub-pathway: succinate from succinyl-CoA (ligase route)
Step 1 of 1: succinate--CoA ligase (ADP-forming) (EC 6.2.1.5); succinate--CoA ligase (GDP-forming) (EC 6.2.1.4). Genes: sucC (BBOMB_0576, A0A080N2L7), sucD (BBOMB_0575, A0A080N2W8)
  succinate + ATP + CoA = succinyl-CoA + ADP + phosphate [RHEA:17661]
  GTP + succinate + CoA = succinyl-CoA + GDP + phosphate [RHEA:22120]
